# Lipid metabolism > fatty acid biosynthesis > mitochondrial fatty acid synthase (mtFAS) system > enoyl-ACP reductase (mtER)

Organism: Malus domestica
Source: MapMan bin assignment (PLAZA 5.0)

Genes assigned to this bin (1):
- MD03G1107400

Identifier: 5.1.5.7
Parent bin: Lipid metabolism > fatty acid biosynthesis > mitochondrial fatty acid synthase (mtFAS) system
